Protein modification > phosphorylation > CMGC protein kinase superfamily > CDK protein kinase families > protein kinase (CDKE/CDK8)
Miscanthus sinensis, MapMan bin assignment (PLAZA 5.0)

Identifier: 18.4.3.1.5
Parent bin: Protein modification > phosphorylation > CMGC protein kinase superfamily > CDK protein kinase families

Genes assigned to this bin (2):
- Misin01G264400
- Misin02G255400
